GMP biosynthesis in Microbacter margulisiae

Class: Purine metabolism. Proteins placed by automatic annotation (unreviewed entries).

Sub-pathway: GMP from XMP (L-Gln route)
Step 1 of 1: GMP synthase (glutamine-hydrolyzing) (EC 6.3.5.2). Genes: guaA (FHX64_000897, A0A7W5DPJ2)
  XMP + L-glutamine + ATP + H2O = GMP + L-glutamate + AMP + diphosphate + 2 H(+) [RHEA:11680]
